Organism: Citrus clementina
Source: MapMan bin assignment (PLAZA 5.0)

Phosphoglycerate dehydrogenase (3):
LOC18035289, LOC18035874, LOC18040692

Phosphoserine aminotransferase (1):
LOC18037277

Phosphoserine phosphatase (1):
- LOC18049721 (phosphoserine phosphatase, chloroplastic)

MapMan bin: Amino acid metabolism > biosynthesis > serine family > non-photorespiratory serine
Identifier: 4.1.4.1
Parent bin: Amino acid metabolism > biosynthesis > serine family
Child terms with annotated genes: Amino acid metabolism > biosynthesis > serine family > non-photorespiratory serine > phosphoglycerate dehydrogenase (3); Amino acid metabolism > biosynthesis > serine family > non-photorespiratory serine > phosphoserine aminotransferase (1); Amino acid metabolism > biosynthesis > serine family > non-photorespiratory serine > phosphoserine phosphatase (1)
